Glyoxylate cycle in Vibrio hepatarius

Class: Carbohydrate metabolism. Proteins placed by automatic annotation (unreviewed entries).

Sub-pathway: (S)-malate from isocitrate
Step 2 of 2: malate synthase (EC 2.3.3.9). Genes: AKJ31_13770 (A0A0M0I003)
  glyoxylate + acetyl-CoA + H2O = (S)-malate + CoA + H(+) [RHEA:18181]
